3-deoxy-D-manno-octulosonate biosynthesis in Hartmannibacter diazotrophicus

Class: Carbohydrate biosynthesis. Proteins placed by automatic annotation (unreviewed entries).

Sub-pathway: 3-deoxy-D-manno-octulosonate from D-ribulose 5-phosphate
Step 2 of 3: 3-deoxy-8-phosphooctulonate synthase (EC 2.5.1.55). Genes: kdsA (HDIA_0552, A0A2C9D1J0)
  D-arabinose 5-phosphate + phosphoenolpyruvate + H2O = 3-deoxy-alpha-D-manno-2-octulosonate-8-phosphate + phosphate [RHEA:14053]
